# Peroxisome - Nodularia sphaerocarpa
KEGG pathway nsph04146
Organism: Nodularia sphaerocarpa (Prokaryotes > Bacteria > Cyanobacteriota > Nodularia)
Derived from the reference map by orthology, which does not show that the pathway is active here.
Class: Cellular Processes > Transport and catabolism

Genes
  BDGGKGIB_03272: Long-chain-fatty-acid--CoA ligase FadD15 [K01897; EC 6.2.1.3]
  icd (BDGGKGIB_01942): Isocitrate dehydrogenase [NADP] [K00031; EC 1.1.1.42]
  sodB (BDGGKGIB_02737): Superoxide dismutase [Fe] [K04564; EC 1.15.1.1]
  sodA1 (BDGGKGIB_03475): Superoxide dismutase [Mn] 1 [K04564; EC 1.15.1.1]
